Protein glycosylation in Salinibacterium xinjiangense

Class: Protein modification. Proteins placed by automatic annotation (unreviewed entries).

Other members. Genes: SAMN06296378_0163 (A0A2C8Y8P5)
